Degradation of AXIN

Organism: Rattus norvegicus
Source: Reactome R-RNO-4641257; GO: positive regulation of canonical Wnt signaling pathway (GO:0090263)

Inferred computationally, by protein orthology, from the curated human pathway; names of forms and residue numbers follow that pathway's proteins.

Part of: TCF dependent signaling in response to WNT

References, PMID: 22363759, 20858899, 14551908, 21799911, 21478859

Steps in order:

Step 1. Tankyrase binds AXIN
Inputs: TNKS1/2 + AXIN
Outputs: AXIN:TNKS
Location: cytosol
Where:
  TNKS1/2 = any of TNKS2, TNKS
  AXIN = any of AXIN1, AXIN2
  AXIN:TNKS = complex of TNKS1/2, AXIN
References, PMID: 19125156, 22440753, 19759537
Next: step 2

Step 2. Tankyrase ADP-ribosylates AXIN
Inputs: AXIN:TNKS + NAD
Outputs: NAM + RibC-AXIN:TNKS
Location: cytosol
Catalyst: AXIN:TNKS, NAD+ poly-ADP-ribosyltransferase activity (active unit: TNKS1/2) (EC 2.4.2.30)
Where:
  NAM = nicotinamide
  RibC-AXIN:TNKS = complex of TNKS1/2, RibC-AXIN
  RibC-AXIN = any of phospho-Axin1 {adenosine diphosphoribosyl (ADP-ribosyl) modified residue}, phospho-Axin2 {adenosine diphosphoribosyl (ADP-ribosyl) modified residue}
References, PMID: 23144924, 16884355, 22440753, 21799911, 21478859, 19759537
Next: step 3

Step 3. RNF146 binds RibC-AXIN:TNKS complex
Inputs: RibC-AXIN:TNKS + RNF146
Outputs: RibC-AXIN:TNKS:RNF146
Location: cytosol
Where:
  RibC-AXIN:TNKS:RNF146 = complex of RibC-AXIN:TNKS, RNF146
References, PMID: 21799911, 21478859
Next: step 4

Step 4. RNF146 ubiquitinates ADP-ribosylated AXIN
Inputs: ubiquitin + RibC-AXIN:TNKS:RNF146
Outputs: Ub-RibC-AXIN:TNKS:RNF146
Location: cytosol
Catalyst: RibC-AXIN:TNKS:RNF146, ubiquitin protein ligase activity (active unit: RNF146) (EC 2.3.2.-)
Where:
  ubiquitin = any of Uba52(1-76), Ubc(1-76), UBB(1-76), Rps27a(1-76)
  Ub-RibC-AXIN:TNKS:RNF146 = complex of TNKS1/2, RNF146, Ub-RibC-AXIN
  Ub-RibC-AXIN = any of phospho-Axin1 {adenosine diphosphoribosyl (ADP-ribosyl) modified residue, ubiquitinylated lysine}, phospho-Axin2 {adenosine diphosphoribosyl (ADP-ribosyl) modified residue, ubiquitinylated lysine}
References, PMID: 21799911, 21478859
Next: step 5
Leads on, in another pathway, to: USP34 deubiquitinates AXIN1,AXIN2 (in TCF dependent signaling in response to WNT)

Step 5. Ub-RibC-AXIN is degraded by the proteasome
Inputs: Ub-RibC-AXIN:TNKS:RNF146
Outputs: ubiquitin + TNKS1/2 + RNF146
Location: cytosol
Catalyst: 26S proteasome, endopeptidase activity
Where:
  26S proteasome = complex of 20S core particle, 19S regulatory particle
  20S core particle = complex of 2 20S CP outer ring, 2 20S CP inner ring
  20S CP outer ring = complex of PSMA2, PSMA4, PSMA3, PSMA5, PSMA7, PSMA6, PSMA1
  20S CP inner ring = complex of PSMB2, PSMB4, PSMB1, Homologues of PSMB6, PSMB3, PSMB5, PSMB7
  Homologues of PSMB6 = any of Psmb6l1(35-239), PSMB6
  19S regulatory particle = complex of 19S RP base, 19S RP lid
  19S RP base = complex of PSMC2:PSMC1:PSMD2, ADRM1, PSMC4:PSMC5, PSMC3:PSMC6, PSMD1
  PSMC2:PSMC1:PSMD2 = complex of PSMC2:PSMC1, PSMD2
  PSMC2:PSMC1 = complex of PSMC1, PSMC2
  PSMC4:PSMC5 = complex of PSMC5, PSMC4
  PSMC3:PSMC6 = complex of PSMC3, Ghost homologue of PSMC6
  19S RP lid = complex of PSMD8, 19S RP lid particle 2
  19S RP lid particle 2 = complex of 19S RP Lid Module 1, 19S RP lid particle 3
  19S RP Lid Module 1 = complex of PSMD11, PSMD7:PSMD12:PSMD13:PSMD14
  PSMD7:PSMD12:PSMD13:PSMD14 = complex of PSMD12, PSMD13, Q4V8E2, PSMD7
  19S RP lid particle 3 = complex of A0A8I5ZNE7, Ghost homologue of SEM1, PSMD6
References, PMID: 21799911, 21478859, 19759537

Step 6. SMURF2 binds AXIN
Inputs: SMURF2 + AXIN
Outputs: AXIN:SMURF2
Location: cytosol
Where:
  AXIN:SMURF2 = complex of SMURF2, AXIN
References, PMID: 20858899
Next: step 7

Step 7. AXIN is ubiquitinated by SMURF2
Inputs: ubiquitin + AXIN:SMURF2
Outputs: ub-AXIN:SMURF2
Location: cytosol
Catalyst: AXIN:SMURF2, ubiquitin protein ligase activity (active unit: SMURF2) (EC 2.3.2.-)
Where:
  ub-AXIN:SMURF2 = complex of ub-AXIN, SMURF2
  ub-AXIN = any of ub-AXIN1, ub-AXIN2
  ub-AXIN1: with ubiquitinylated lysine at 505
  ub-AXIN2: with ubiquitinylated lysine at 505
References, PMID: 20858899
Next: step 8

Step 8. Ubiquitinated AXIN is degraded by the proteasome
Inputs: ub-AXIN:SMURF2
Outputs: ubiquitin + SMURF2
Location: cytosol
Catalyst: 26S proteasome, endopeptidase activity
References, PMID: 20858899

Members (41): A0A8I5ZNE7, Adrm1, Axin1, Axin2, Psma1, Psma2, Psma3, Psma4, Psma5, Psma6, Psma7, Psmb1, Psmb2, Psmb3, Psmb4, Psmb5, Psmb6, Psmb6l1, Psmb7, Psmc1, Psmc2, Psmc3, Psmc4, Psmc5, Psmd1, Psmd11, Psmd12, Psmd13, Psmd2, Psmd6, Psmd7, Psmd8, Q4V8E2, Rnf146, Rps27a, Smurf2, Tnks, Tnks2, Uba52, Ubb, Ubc